MapMan bin: Protein modification > glycosylation > N-linked glycosylation > dolichol-phosphate-linked oligosaccharide precursor assembly > alpha-1,3-glucosyltransferase (ALG6)
Species: Allium sativum
Database: MapMan bin assignment (PLAZA 5.0)
Identifier: 18.1.1.4.9
Parent bin: Protein modification > glycosylation > N-linked glycosylation > dolichol-phosphate-linked oligosaccharide precursor assembly

Genes assigned to this bin (1):
- Asa6G01550
